Organism: Diplocarpon coronariae. Proteins placed by automatic annotation (unreviewed entries).

Sub-pathway: protein N(6)-(lipoyl)lysine from octanoyl-[acyl-carrier-protein]
Step 2 of 2: lipoyl synthase (EC 2.8.1.8). Genes: B2J93_179 (A0A218Z774)
  [[Fe-S] cluster scaffold protein carrying a second [4Fe-4S](2+) cluster] + N(6)-octanoyl-L-lysyl-[protein] + 2 oxidized [2Fe-2S]-[ferredoxin] + 2 S-adenosyl-L-methionine + 4 H(+) = [[Fe-S] cluster scaffold protein] + N(6)-[(R)-dihydrolipoyl]-L-lysyl-[protein] + 4 Fe(3+) + 2 hydrogen sulfide + 2 5'-deoxyadenosine + 2 L-methionine + 2 reduced [2Fe-2S]-[ferredoxin] [RHEA:16585]

Not placed at a step:
Other members. Genes: B2J93_783 (A0A218YYB5)

Pathway: protein lipoylation via endogenous pathway (protein modification) in Diplocarpon coronariae.
